# Ubiquinone and other terpenoid-quinone biosynthesis - Mycobacterium branderi
KEGG pathway mbrd00130
Organism: Mycobacterium branderi (Prokaryotes > Bacteria > Actinomycetota > Mycobacterium)
Genes are placed on KEGG's reference pathway by orthology. The organism may not use every step.
Class: Metabolism > Metabolism of cofactors and vitamins

Menaquinone biosynthesis, chorismate (+ polyprenyl-PP) => menaquinol (module M00116, partly present):
(1) Chorismate <=> Isochorismate (R01717, EC 5.4.4.2). Catalysed by isochorismate synthase: entC (MBRA_02940).
(2) Isochorismate => 2-Succinyl-5-enolpyruvyl-6-hydroxy-3-cyclohexene-1-carboxylate. Isochorismate + 2-Oxoglutarate <=> 2-Succinyl-5-enolpyruvyl-6-hydroxy-3-cyclohexene-1-carboxylate + CO2 (R08165, EC 2.2.1.9). Catalysed by 2-succinyl-5-enolpyruvyl-6-hydroxy-3-cyclohexene-1-carboxylate synthase: menD (MBRA_07890).
(3) 2-Succinyl-5-enolpyruvyl-6-hydroxy-3-cyclohexene-1-carboxylate => (1R,6R)-6-Hydroxy-2-succinylcyclohexa-2,4-diene-1-carboxylate. Reaction R08166. No gene is listed for this step.
(4) (1R,6R)-6-Hydroxy-2-succinylcyclohexa-2,4-diene-1-carboxylate => 2-Succinylbenzoate. 2-Succinylbenzoate + H2O <=> (1R,6R)-6-Hydroxy-2-succinylcyclohexa-2,4-diene-1-carboxylate (R04031, EC 4.2.1.113). Catalysed by o-succinylbenzoate synthase: menC (MBRA_07950).
(5) 2-Succinylbenzoate => 2-Succinylbenzoyl-CoA. ATP + 2-Succinylbenzoate + CoA <=> AMP + Diphosphate + 2-Succinylbenzoyl-CoA (R04030, EC 6.2.1.26). Catalysed by o-succinylbenzoate---CoA ligase: menE_1 (MBRA_08070).
(6) 2-Succinylbenzoyl-CoA <=> 1,4-Dihydroxy-2-naphthoyl-CoA. 2-Succinylbenzoyl-CoA <=> 1,4-Dihydroxy-2-naphthoyl-CoA + H2O (R07263, EC 4.1.3.36). Catalysed by naphthoate synthase: menB_1 (MBRA_08010), menB_2 (MBRA_10860).
(7) 1,4-Dihydroxy-2-naphthoyl-CoA => 1,4-Dihydroxy-2-naphthoate. 1,4-Dihydroxy-2-naphthoyl-CoA + H2O <=> 1,4-Dihydroxy-2-naphthoate + CoA (R07262, EC 3.1.2.28). Catalysed by 1,4-dihydroxy-2-naphthoyl-CoA hydrolase: MBRA_39360.
(8) 1,4-Dihydroxy-2-naphthoate + all-trans-Polyprenyl diphosphate => Demethylmenaquinol. all-trans-Polyprenyl diphosphate + 1,4-Dihydroxy-2-naphthoate <=> Demethylmenaquinol + Diphosphate + CO2 (R10757, EC 2.5.1.74). Catalysed by 1,4-dihydroxy-2-naphthoate polyprenyltransferase: menA (MBRA_08230), MBRA_09310.
(9) Demethylmenaquinol => Menaquinol. Demethylmenaquinol + S-Adenosyl-L-methionine <=> Menaquinol + S-Adenosyl-L-homocysteine (R09736, EC 2.1.1.163). Catalysed by demethylmenaquinone methyltransferase / 2-methoxy-6-polyprenyl-1,4-benzoquinol methylase: menG_2 (MBRA_07840).

Further reactions:
- 2-Methoxy-6-all-trans-polyprenyl-1,4-benzoquinol => 5-Methoxy-2-methyl-3-(all-trans-polyprenyl)benzene-1,4-diol. S-Adenosyl-L-methionine + 2-Methoxy-6-all-trans-polyprenyl-1,4-benzoquinol <=> S-Adenosyl-L-homocysteine + 5-Methoxy-2-methyl-3-(all-trans-polyprenyl)benzene-1,4-diol (R09737, EC 2.1.1.201). Catalysed by demethylmenaquinone methyltransferase / 2-methoxy-6-polyprenyl-1,4-benzoquinol methylase: menG_2.
- 2-Polyprenyl-6-methoxy-1,4-benzoquinone + S-Adenosyl-L-methionine <=> 2-Polyprenyl-3-methyl-6-methoxy-1,4-benzoquinone + S-Adenosyl-L-homocysteine (R08774). Catalysed by demethylmenaquinone methyltransferase / 2-methoxy-6-polyprenyl-1,4-benzoquinol methylase: menG_2.
